Organism: Phytophthora ramorum. Proteins placed by automatic annotation (unreviewed entries).

Sub-pathway: isopentenyl diphosphate from (R)-mevalonate
Step 1 of 3: mevalonate kinase (EC 2.7.1.36). Genes: Phyra74515 (H3GFL4)
  (R)-mevalonate + ATP = (R)-5-phosphomevalonate + ADP + H(+) [RHEA:17065]

Pathway: isopentenyl diphosphate biosynthesis via mevalonate pathway (isoprenoid biosynthesis) in Phytophthora ramorum.
